A KEGG organism pathway
Organism: Frateuria soli (Prokaryotes > Bacteria > other Gammaproteobacteria > Frateuria)
Projected from a reference pathway through KEGG orthologs, so not all of it need apply to this organism.

Reactions
  UDP-N-acetyl-alpha-D-glucosamine => UDP-N-acetyl-3-(1-carboxyvinyl)-D-glucosamine. Phosphoenolpyruvate + UDP-N-acetyl-alpha-D-glucosamine <=> UDP-N-acetyl-3-(1-carboxyvinyl)-D-glucosamine + Orthophosphate (R00660, EC 2.5.1.7). Catalysed by UDP-N-acetylglucosamine 1-carboxyvinyltransferase: murA (LQ771_01780).
  UDP-N-acetyl-3-(1-carboxyvinyl)-D-glucosamine => UDP-N-acetylmuramate. UDP-N-acetylmuramate + NAD+ <=> UDP-N-acetyl-3-(1-carboxyvinyl)-D-glucosamine + NADH + H+ (R03191, EC 1.3.1.98). Catalysed by UDP-N-acetylmuramate dehydrogenase: murB (LQ771_06420).
  UDP-N-acetylmuramate => UDP-N-acetylmuramoyl-L-alanine. ATP + UDP-N-acetylmuramate + L-Alanine <=> ADP + Orthophosphate + UDP-N-acetylmuramoyl-L-alanine (R03193, EC 6.3.2.8). Catalysed by UDP-N-acetylmuramate--alanine ligase: murC (LQ771_01590).
  UDP-N-acetylmuramoyl-L-alanyl-gamma-D-glutamyl-L-lysine + D-Alanyl-D-alanine => UDPMurNAc(oyl-L-Ala-D-gamma-Glu-L-Lys-D-Ala-D-Ala). ATP + UDP-N-acetylmuramoyl-L-alanyl-gamma-D-glutamyl-L-lysine + D-Alanyl-D-alanine <=> ADP + Orthophosphate + UDPMurNAc(oyl-L-Ala-D-gamma-Glu-L-Lys-D-Ala-D-Ala) (R04573, EC 6.3.2.10). Catalysed by UDP-N-acetylmuramoyl-tripeptide--D-alanyl-D-alanine ligase: LQ771_01570.
  UDPMurNAc(oyl-L-Ala-D-gamma-Glu-L-Lys-D-Ala-D-Ala) + di-trans,poly-cis-Undecaprenyl phosphate => MurAc(oyl-L-Ala-D-gamma-Glu-L-Lys-D-Ala-D-Ala)-diphospho-undecaprenol. UDPMurNAc(oyl-L-Ala-D-gamma-Glu-L-Lys-D-Ala-D-Ala) + di-trans,poly-cis-Undecaprenyl phosphate <=> UMP + MurAc(oyl-L-Ala-D-gamma-Glu-L-Lys-D-Ala-D-Ala)-diphospho-undecaprenol (R05629, EC 2.7.8.13). Catalysed by phospho-N-acetylmuramoyl-pentapeptide-transferase: mraY (LQ771_01575).
  MurAc(oyl-L-Ala-D-gamma-Glu-L-Lys-D-Ala-D-Ala)-diphospho-undecaprenol => Undecaprenyl-diphospho-N-acetylmuramoyl-(N-acetylglucosamine)-L-alanyl-gamma-D-glutamyl-L-lysyl-D-alanyl-D-alanine. MurAc(oyl-L-Ala-D-gamma-Glu-L-Lys-D-Ala-D-Ala)-diphospho-undecaprenol + UDP-N-acetyl-alpha-D-glucosamine <=> Undecaprenyl-diphospho-N-acetylmuramoyl-(N-acetylglucosamine)-L-alanyl-gamma-D-glutamyl-L-lysyl-D-alanyl-D-alanine + UDP (R05662, EC 2.4.1.227). Catalysed by UDP-N-acetylglucosamine--N-acetylmuramyl-(pentapeptide) pyrophosphoryl-undecaprenol N-acetylglucosamine transferase: murG (LQ771_01585).
  UDP-N-acetylmuramoyl-L-alanyl-D-glutamate => UDP-N-acetylmuramoyl-L-alanyl-gamma-D-glutamyl-meso-2,6-diaminopimelate. ATP + UDP-N-acetylmuramoyl-L-alanyl-D-glutamate + meso-2,6-Diaminoheptanedioate <=> ADP + Orthophosphate + UDP-N-acetylmuramoyl-L-alanyl-gamma-D-glutamyl-meso-2,6-diaminopimelate (R02788, EC 6.3.2.13). Catalysed by UDP-N-acetylmuramoyl-L-alanyl-D-glutamate--2,6-diaminopimelate ligase: LQ771_01565.
  UDP-N-acetylmuramoyl-L-alanyl-gamma-D-glutamyl-meso-2,6-diaminopimelate + D-Alanyl-D-alanine => UDP-N-acetylmuramoyl-L-alanyl-D-glutamyl-6-carboxy-L-lysyl-D-alanyl-D-alanine. ATP + UDP-N-acetylmuramoyl-L-alanyl-gamma-D-glutamyl-meso-2,6-diaminopimelate + D-Alanyl-D-alanine <=> ADP + Orthophosphate + UDP-N-acetylmuramoyl-L-alanyl-D-glutamyl-6-carboxy-L-lysyl-D-alanyl-D-alanine (R04617, EC 6.3.2.10). Catalysed by UDP-N-acetylmuramoyl-tripeptide--D-alanyl-D-alanine ligase: LQ771_01570.
  UDP-N-acetylmuramoyl-L-alanyl-D-glutamyl-6-carboxy-L-lysyl-D-alanyl-D-alanine + di-trans,poly-cis-Undecaprenyl phosphate => Undecaprenyl-diphospho-N-acetylmuramoyl-L-alanyl-D-glutamyl-meso-2,6-diaminopimeloyl-D-alanyl-D-alanine. UDP-N-acetylmuramoyl-L-alanyl-D-glutamyl-6-carboxy-L-lysyl-D-alanyl-D-alanine + di-trans,poly-cis-Undecaprenyl phosphate <=> UMP + Undecaprenyl-diphospho-N-acetylmuramoyl-L-alanyl-D-glutamyl-meso-2,6-diaminopimeloyl-D-alanyl-D-alanine (R05630, EC 2.7.8.13). Catalysed by phospho-N-acetylmuramoyl-pentapeptide-transferase: mraY.
  Undecaprenyl-diphospho-N-acetylmuramoyl-L-alanyl-D-glutamyl-meso-2,6-diaminopimeloyl-D-alanyl-D-alanine => Undecaprenyl-diphospho-N-acetylmuramoyl-(N-acetylglucosamine)-L-alanyl-D-glutamyl-meso-2,6-diaminopimeloyl-D-alanyl-D-alanine. Undecaprenyl-diphospho-N-acetylmuramoyl-L-alanyl-D-glutamyl-meso-2,6-diaminopimeloyl-D-alanyl-D-alanine + UDP-N-acetyl-alpha-D-glucosamine <=> Undecaprenyl-diphospho-N-acetylmuramoyl-(N-acetylglucosamine)-L-alanyl-D-glutamyl-meso-2,6-diaminopimeloyl-D-alanyl-D-alanine + UDP (R05032, EC 2.4.1.227). Catalysed by UDP-N-acetylglucosamine--N-acetylmuramyl-(pentapeptide) pyrophosphoryl-undecaprenol N-acetylglucosamine transferase: murG.
  UDP-N-acetylmuramoyl-L-alanine => UDP-N-acetyl-alpha-D-muramoyl-L-alanyl-L-glutamate. ATP + UDP-N-acetylmuramoyl-L-alanine + L-Glutamate <=> ADP + Orthophosphate + UDP-N-acetyl-alpha-D-muramoyl-L-alanyl-L-glutamate (R12272, EC 6.3.2.53). Catalysed by UDP-N-acetylmuramoyl-L-alanine---L-glutamate ligase: murD (LQ771_02330).
  UDP-N-acetyl-alpha-D-muramoyl-L-alanyl-L-glutamate => UDP-N-acetylmuramoyl-L-alanyl-D-glutamate. ATP + UDP-N-acetyl-alpha-D-muramoyl-L-alanyl-L-glutamate + H2O <=> AMP + Diphosphate + UDP-N-acetylmuramoyl-L-alanyl-D-glutamate (R12271, EC 5.1.1.23). Catalysed by UDP-N-acetyl-alpha-D-muramoyl-L-alanyl-L-glutamate epimerase: LQ771_02325.
  UDP-N-acetyl-3-(1-carboxyvinyl)-D-glucosamine => UDP-N-acetylmuramate. UDP-N-acetylmuramate + NADP+ <=> UDP-N-acetyl-3-(1-carboxyvinyl)-D-glucosamine + NADPH + H+ (R03192, EC 1.3.1.98). Catalysed by UDP-N-acetylmuramate dehydrogenase: murB.
  D-Alanine <=> D-Alanyl-D-alanine. ATP + 2 D-Alanine <=> ADP + Orthophosphate + D-Alanyl-D-alanine (R01150, EC 6.3.2.4). Catalysed by D-alanine-D-alanine ligase: LQ771_01595.
  trans,trans-Farnesyl diphosphate => di-trans,poly-cis-Undecaprenyl diphosphate. trans,trans-Farnesyl diphosphate + 8 Isopentenyl diphosphate <=> di-trans,poly-cis-Undecaprenyl diphosphate + 8 Diphosphate (R06447, EC 2.5.1.31). Catalysed by undecaprenyl diphosphate synthase: uppS (LQ771_11395).
  di-trans,poly-cis-Undecaprenyl diphosphate => di-trans,poly-cis-Undecaprenyl phosphate. di-trans,poly-cis-Undecaprenyl diphosphate + H2O <=> di-trans,poly-cis-Undecaprenyl phosphate + Orthophosphate (R05627, EC 3.6.1.27). Catalysed by undecaprenyl-diphosphatase: LQ771_14735.

Other genes on the map
  mtgA (LQ771_12005): monofunctional biosynthetic peptidoglycan transglycosylase [K03814; EC 2.4.99.28]
  LQ771_01055: penicillin-binding protein 1A [K05366; EC 2.4.99.28, 3.4.16.4]
  mrcB (LQ771_02405): penicillin-binding protein 1B [K05365; EC 2.4.99.28, 3.4.16.4]
  ftsW (LQ771_01580): putative lipid II flippase FtsW [K03588; EC 2.4.99.28]
  rodA (LQ771_12900): rod shape-determining protein RodA [K05837; EC 2.4.99.28]
  mrdA (LQ771_12905): penicillin-binding protein 2 [K05515; EC 3.4.16.4]
  LQ771_01560: penicillin-binding protein 2 [K03587; EC 3.4.16.4]
  LQ771_01480: D-alanyl-D-alanine carboxypeptidase [K07258; EC 3.4.16.4]
  LQ771_12885: D-alanyl-D-alanine carboxypeptidase [K07258; EC 3.4.16.4]
  dacB (LQ771_10890): D-alanyl-D-alanine carboxypeptidase/D-alanyl-D-alanine-endopeptidase [K07259; EC 3.4.16.4, 3.4.21.-]
  LQ771_11220: M15 family metallopeptidase [K07260; EC 3.4.17.14]

Name of this pathway: Peptidoglycan biosynthesis - Frateuria soli
KEGG pathway fsg00550
Class: Metabolism > Glycan biosynthesis and metabolism
